L-phenylalanine biosynthesis in Pelagovum pacificum

Class: Amino-acid biosynthesis. Proteins placed by automatic annotation (unreviewed entries).

Sub-pathway: phenylpyruvate from prephenate
Step 1 of 1: prephenate dehydratase (EC 4.2.1.51). Genes: FHY64_16375 (A0A5C5GC87)
  prephenate + H(+) = 3-phenylpyruvate + CO2 + H2O [RHEA:21648]
